Pathway: Protein export - Azospirillum ramasamyi
KEGG pathway azm03060
Organism: Azospirillum ramasamyi (Prokaryotes > Bacteria > Alphaproteobacteria > Azospirillum)
Derived from the reference map by orthology, which does not show that the pathway is active here.
Class: Genetic Information Processing > Folding, sorting and degradation

[Genes]
* DM194_01690: preprotein translocase subunit SecY [K03076]
* DM194_01525: preprotein translocase subunit SecE [K03073]
* DM194_05180: preprotein translocase subunit SecG [K03075]
* secF (DM194_04375): protein translocase subunit SecF [K03074]
* secD (DM194_04370): protein translocase subunit SecD [K12257]
* yajC (DM194_04365): preprotein translocase subunit YajC [K03210]
* DM194_01305: membrane protein insertase YidC [K03217]
* DM194_00630: preprotein translocase subunit SecA [K03070; EC 7.4.2.8]
* DM194_11750: protein-export chaperone SecB [K03071]
* DM194_01265: signal recognition particle protein [K03106; EC 3.6.5.4]
* ffs (DM194_09855): signal recognition particle sRNA small type [K01983]
* DM194_02600: signal recognition particle-docking protein FtsY [K03110]
* DM194_08540: twin-arginine translocase TatA/TatE family subunit [K03116]
* DM194_13155: twin-arginine translocase TatA/TatE family subunit [K03116]
* tatB (DM194_13160): twin-arginine translocase subunit TatB [K03117]
* tatC (DM194_13165): twin-arginine translocase subunit TatC [K03118]
* lepB (DM194_05820): signal peptidase I [K03100; EC 3.4.21.89]
* lspA (DM194_02240): signal peptidase II [K03101; EC 3.4.23.36]
